Biosynthesis of unsaturated fatty acids - Kangiella sediminilitoris
KEGG pathway ksd01040
Organism: Kangiella sediminilitoris (Prokaryotes > Bacteria > other Gammaproteobacteria > Kangiella)
Projected from a reference pathway through KEGG orthologs, so not all of it need apply to this organism.
Class: Metabolism > Lipid metabolism

[Reactions]
* Palmitoyl-CoA => Hexadecanoic acid. Palmitoyl-CoA + H2O <=> CoA + Hexadecanoic acid (R01274, EC 3.1.2.2, 3.1.2.-). Catalysed by acyl-CoA thioesterase I: KS2013_227, KS2013_672.
* Stearoyl-CoA => Oleoyl-CoA. Stearoyl-CoA + 2 Ferrocytochrome b5 + Oxygen + 2 H+ <=> Oleoyl-CoA + 2 Ferricytochrome b5 + 2 H2O (R02222, EC 1.14.19.1). Catalysed by stearoyl-CoA desaturase (Delta-9 desaturase): KS2013_1252, KS2013_237.
* Palmitoyl-CoA => Palmitoleoyl-CoA. Palmitoyl-CoA + 2 Ferrocytochrome b5 + Oxygen + 2 H+ <=> Palmitoleoyl-CoA + 2 Ferricytochrome b5 + 2 H2O (R12173, EC 1.14.19.1). Catalysed by stearoyl-CoA desaturase (Delta-9 desaturase): KS2013_1252, KS2013_237.
